L-threonine degradation via oxydo-reductase pathway in Hypericibacter adhaerens

Class: Amino-acid degradation. Proteins placed by automatic annotation (unreviewed entries).

Sub-pathway: glycine from L-threonine
Step 1 of 2: L-threonine 3-dehydrogenase (EC 1.1.1.103). Genes: tdh (FRZ61_10110, A0A5J6MXX3)
  L-threonine + NAD(+) = (2S)-2-amino-3-oxobutanoate + NADH + H(+) [RHEA:13161]
Step 2 of 2: glycine C-acetyltransferase (EC 2.3.1.29). Genes: kbl (FRZ61_10100, A0A5J6MUK2)
  glycine + acetyl-CoA = (2S)-2-amino-3-oxobutanoate + CoA [RHEA:20736]
